A KEGG organism pathway
Organism: Campylobacter rectus (Prokaryotes > Bacteria > Campylobacterota > Campylobacter)
Projected from a reference pathway through KEGG orthologs, so not all of it need apply to this organism.

Genes
- rpoB (CRECT_1807): DNA-directed RNA polymerase, beta subunit [K03043; EC 2.7.7.6]
- rpoC (CRECT_1806): DNA-directed RNA polymerase, beta' subunit [K03046; EC 2.7.7.6]
- rpoA (CRECT_0090): DNA-directed RNA polymerase, alpha subunit [K03040; EC 2.7.7.6]
- rpoZ (CRECT_1601): DNA-directed RNA polymerase, omega subunit [K03060; EC 2.7.7.6]

This pathway is RNA polymerase - Campylobacter rectus.
KEGG pathway crx03020
Class: Genetic Information Processing > Transcription
